MapMan bin: Protein biosynthesis > aminoacyl-tRNA synthetase activities > lysine-tRNA ligase
Species: Pisum sativum
Database: MapMan bin assignment (PLAZA 5.0)
Identifier: 17.2.13
Parent bin: Protein biosynthesis > aminoacyl-tRNA synthetase activities

Genes assigned to this bin (2):
- Psat0s3030g0040
- Psat1g146840
